Pathway: Caprolactam degradation - Rhodopirellula baltica
KEGG pathway rba00930
Organism: Rhodopirellula baltica (Prokaryotes > Bacteria > Planctomycetota > Rhodopirellula)
Projected from a reference pathway through KEGG orthologs, so not all of it need apply to this organism.
Class: Metabolism > Xenobiotics biodegradation and metabolism

Reactions
- epsilon-Caprolactone => 6-Hydroxyhexanoic acid. epsilon-Caprolactone + H2O <=> 6-Hydroxyhexanoic acid (R03751, EC 3.1.1.17). Catalysed by gluconolactonase: gnl (RB5577), gnl (RB12740), RB1022, RB3234.
- Adipate semialdehyde => Adipate. Adipate semialdehyde + NADP+ + H2O <=> Adipate + NADPH + H+ (R05099, EC 1.2.1.4). Catalysed by NADP-dependent aldehyde dehydrogenase: RB1887.
- 5-Carboxy-2-pentenoyl-CoA => (3S)-3-Hydroxyadipyl-CoA. 5-Carboxy-2-pentenoyl-CoA + H2O <=> (3S)-3-Hydroxyadipyl-CoA (R06942, EC 4.2.1.17). Catalysed by 3-hydroxyacyl-CoA dehydrogenase / enoyl-CoA hydratase / 3-hydroxybutyryl-CoA epimerase / enoyl-CoA isomerase: faoA (RB1092).
- (3S)-3-Hydroxyadipyl-CoA => 3-Oxoadipyl-CoA. (3S)-3-Hydroxyadipyl-CoA + NAD+ <=> 3-Oxoadipyl-CoA + NADH + H+ (R06941, EC 1.1.1.35). Catalysed by 3-hydroxyacyl-CoA dehydrogenase / enoyl-CoA hydratase / 3-hydroxybutyryl-CoA epimerase / enoyl-CoA isomerase: faoA.
